A KEGG organism pathway
Organism: Nocardioides rotundus (Prokaryotes > Bacteria > Actinomycetota > Nocardioides)
The steps and any description are KEGG's general ones. This genome's genes are matched to them by orthology.
Only part of this genome's gene assignments is listed here.

[Reaction sequence 1]
(1) D-Fructose 6-phosphate => D-Glucosamine 6-phosphate. L-Glutamine + D-Fructose 6-phosphate <=> L-Glutamate + D-Glucosamine 6-phosphate (R00768, EC 2.6.1.16). Catalysed by glutamine---fructose-6-phosphate transaminase (isomerizing): K8W59_01305, glmS (K8W59_05405).
(2) D-Glucosamine 6-phosphate <=> alpha-D-Glucosamine 1-phosphate. alpha-D-Glucosamine 1-phosphate <=> D-Glucosamine 6-phosphate (R02060, EC 5.4.2.10). Catalysed by phosphoglucosamine mutase: glmM (K8W59_05395).
(3) alpha-D-Glucosamine 1-phosphate => N-Acetyl-alpha-D-glucosamine 1-phosphate. Acetyl-CoA + alpha-D-Glucosamine 1-phosphate <=> CoA + N-Acetyl-alpha-D-glucosamine 1-phosphate (R05332, EC 2.3.1.157). Catalysed by bifunctional UDP-N-acetylglucosamine pyrophosphorylase / glucosamine-1-phosphate N-acetyltransferase: glmU (K8W59_03385).
(4) N-Acetyl-alpha-D-glucosamine 1-phosphate => UDP-N-acetyl-alpha-D-glucosamine. UTP + N-Acetyl-alpha-D-glucosamine 1-phosphate <=> Diphosphate + UDP-N-acetyl-alpha-D-glucosamine (R00416, EC 2.7.7.23). Catalysed by bifunctional UDP-N-acetylglucosamine pyrophosphorylase / glucosamine-1-phosphate N-acetyltransferase: glmU.
(5) UDP-N-acetyl-alpha-D-glucosamine => UDP-N-acetyl-3-(1-carboxyvinyl)-D-glucosamine. Phosphoenolpyruvate + UDP-N-acetyl-alpha-D-glucosamine <=> UDP-N-acetyl-3-(1-carboxyvinyl)-D-glucosamine + Orthophosphate (R00660, EC 2.5.1.7). Catalysed by UDP-N-acetylglucosamine 1-carboxyvinyltransferase: K8W59_08625.
(6) UDP-N-acetyl-3-(1-carboxyvinyl)-D-glucosamine => UDP-N-acetylmuramate. UDP-N-acetylmuramate + NAD+ <=> UDP-N-acetyl-3-(1-carboxyvinyl)-D-glucosamine + NADH + H+ (R03191, EC 1.3.1.98). Catalysed by UDP-N-acetylmuramate dehydrogenase: K8W59_02025. Alternatively: UDP-N-acetylmuramate + NADP+ <=> UDP-N-acetyl-3-(1-carboxyvinyl)-D-glucosamine + NADPH + H+ (R03192, EC 1.3.1.98). Catalysed by UDP-N-acetylmuramate dehydrogenase: K8W59_02025.

[Reaction sequence 2]
(1) alpha-D-Glucose => alpha-D-Glucose 6-phosphate. ATP + alpha-D-Glucose <=> ADP + alpha-D-Glucose 6-phosphate (R01786, EC 2.7.1.2). Catalysed by glucokinase: K8W59_05570, K8W59_05575, K8W59_11580. Alternatively: Polyphosphate + alpha-D-Glucose <=> Polyphosphate + alpha-D-Glucose 6-phosphate (R02189, EC 2.7.1.63). Catalysed by polyphosphate glucokinase: K8W59_00245.
(2) alpha-D-Glucose 6-phosphate <=> D-Glucose 1-phosphate. D-Glucose 1-phosphate <=> alpha-D-Glucose 6-phosphate (R00959, EC 5.4.2.2). Catalysed by phosphoglucomutase: pgm (K8W59_01335).
(3) D-Glucose 1-phosphate <=> UDP-glucose. UTP + D-Glucose 1-phosphate <=> Diphosphate + UDP-glucose (R00289, EC 2.7.7.9). Catalysed by UTP--glucose-1-phosphate uridylyltransferase: K8W59_02335.

[Reaction sequence 3]
(1) D-Fructose 6-phosphate <=> D-Mannose 6-phosphate. D-Mannose 6-phosphate <=> D-Fructose 6-phosphate (R00772, EC 5.3.1.8). Catalysed by mannose-6-phosphate isomerase: manA (K8W59_15520).
(2) D-Mannose 6-phosphate <=> D-Mannose 1-phosphate (R01818, EC 5.4.2.8). Catalysed by phosphomannomutase: K8W59_12160, K8W59_12515.
(3) D-Mannose 1-phosphate <=> GDP-mannose. GTP + D-Mannose 1-phosphate <=> Diphosphate + GDP-mannose (R00885, EC 2.7.7.13). Catalysed by mannose-1-phosphate guanylyltransferase: K8W59_12205.

[Reaction sequence 4]
(1) UDP-glucose <=> UDP-alpha-D-galactose (R00291, EC 5.1.3.2). Catalysed by UDP-glucose 4-epimerase: galE (K8W59_15440), K8W59_16490, K8W59_16675.
(2) UDP-alpha-D-galactose <=> UDP-alpha-D-galactofuranose (R00505, EC 5.4.99.9). Catalysed by UDP-galactopyranose mutase: glf (K8W59_12260).

[Further reactions]
* UDP-glucose => UDP-glucuronate. UDP-glucose + H2O + 2 NAD+ <=> UDP-glucuronate + 2 NADH + 2 H+ (R00286, EC 1.1.1.22). Catalysed by UDPglucose 6-dehydrogenase: K8W59_00630.
* alpha-D-Galactose => alpha-D-Galactose 1-phosphate. ATP + alpha-D-Galactose <=> ADP + alpha-D-Galactose 1-phosphate (R01092, EC 2.7.1.6). Catalysed by galactokinase: galK (K8W59_09085).
* N-Acetyl-D-glucosamine 6-phosphate => D-Glucosamine 6-phosphate. N-Acetyl-D-glucosamine 6-phosphate + H2O <=> D-Glucosamine 6-phosphate + Acetate (R02059, EC 3.5.1.25). Catalysed by N-acetylglucosamine-6-phosphate deacetylase: nagA (K8W59_01320).
* N-Acetyl-D-glucosamine => N-Acetyl-D-glucosamine 6-phosphate. Protein N(pi)-phospho-L-histidine + N-Acetyl-D-glucosamine <=> Protein histidine + N-Acetyl-D-glucosamine 6-phosphate (R05199, EC 2.7.1.193). Catalysed by sugar PTS system EIIA component: K8W59_01295; N-acetylglucosamine PTS system EIICBA or EIICB component: K8W59_01315.
* Chitobiose => N-Acetyl-D-glucosamine. Chitobiose + H2O <=> 2 N-Acetyl-D-glucosamine (R00022, EC 3.2.1.52). Catalysed by beta-N-acetylhexosaminidase: K8W59_10440, K8W59_13010.
* N-Acetylmuramate => N-Acetylmuramic acid 6-phosphate. N-Acetylmuramate + Protein N(pi)-phospho-L-histidine <=> N-Acetylmuramic acid 6-phosphate + Protein histidine (R08559, EC 2.7.1.192). Catalysed by sugar PTS system EIIA component: K8W59_01295.
* alpha-D-Glucose 6-phosphate <=> beta-D-Fructose 6-phosphate (R02740, EC 5.3.1.9). Catalysed by glucose-6-phosphate isomerase: pgi (K8W59_09430).
* alpha-D-Glucose 6-phosphate <=> D-Fructose 6-phosphate (R13199, EC 5.3.1.9). Catalysed by glucose-6-phosphate isomerase: pgi.
* D-Glucose 1-phosphate <=> ADP-glucose. ATP + D-Glucose 1-phosphate <=> Diphosphate + ADP-glucose (R00948, EC 2.7.7.27). Catalysed by glucose-1-phosphate adenylyltransferase: glgC (K8W59_03135).
* D-Glucose 1-phosphate <=> CDP-glucose. CTP + D-Glucose 1-phosphate <=> Diphosphate + CDP-glucose (R00956, EC 2.7.7.33). Catalysed by glucose-1-phosphate cytidylyltransferase: K8W59_02940.
* D-Glucose 1-phosphate => dTDP-glucose. dTTP + D-Glucose 1-phosphate <=> Diphosphate + dTDP-glucose (R02328, EC 2.7.7.24). Catalysed by glucose-1-phosphate thymidylyltransferase: rfbA (K8W59_03300).
* UDP-L-arabinose <=> UDP-L-arabinofuranose (R09009, EC 5.4.99.9). Catalysed by UDP-galactopyranose mutase: glf.
* D-Fructose => D-Fructose 6-phosphate. ATP + D-Fructose <=> ADP + D-Fructose 6-phosphate (R00760, EC 2.7.1.4). Catalysed by fructokinase: K8W59_05310.
* D-Glucose => alpha-D-Glucose 6-phosphate. Protein N(pi)-phospho-L-histidine + D-Glucose <=> Protein histidine + alpha-D-Glucose 6-phosphate (R02738, EC 2.7.1.199). Catalysed by sugar PTS system EIIA component: K8W59_01295.

This pathway is Amino sugar and nucleotide sugar metabolism - Nocardioides rotundus.
KEGG pathway nro00520
Class: Metabolism > Glycan biosynthesis and metabolism

[Modules complete in this genome]
* UDP-Glc biosynthesis, Glc => UDP-Glc (M00549)
* UDP-GlcNAc biosynthesis, prokaryotes, Fru-6P => UDP-GlcNAc (M00909)
* UDP-MurNAc biosynthesis, Fru-6P => UDP-MurNAc (M00995)
* UDP-Galf biosynthesis, UDP-Glc => UDP-Galf (M01004)
* GDP-Man biosynthesis, Fru-6P => GDP-Man (M01000)
